EMBL GEMs Kibdelosporangium aridum DSM 43828: Glyoxylate Metabolism
Organism: Kibdelosporangium aridum DSM 43828
5 reactions and 7 genes.
The model file names no subsystems; reactions are grouped by the subsystem or pathway that their identifiers have in BiGG, VMH, KEGG or MetaCyc, so a group may be only a fragment of its pathway.

reaction | equation | compartment | EC | gene rule | PMID
Glyoxalate carboligase | 2 Glyoxylate + H+ -> 2-Hydroxy-3-oxopropanoate + CO2 | cytosol | 4.1.1.47 | WP_084429968.1 | -
Glycerate kinase | ATP + (R)-Glycerate -> 3-Phospho-D-glycerate + ADP + H+ | cytosol | 2.7.1.31 | WP_084424278.1 or WP_084429888.1 or WP_084432076.1 | -
Glycolate dehydrogenase (NAD) | Glyoxylate + H+ + NADH -> Glycolate + NAD+ | cytosol | 1.1.1.79 | WP_084428587.1 or WP_084430649.1 or WP_084430650.1 | -
Glycolate dehydrogenase (NADP) | Glyoxylate + H+ + NADPH -> Glycolate + NADP+ | cytosol | 1.1.1.79 | WP_084430649.1 or WP_084430650.1 | -
OXACOAL | ATP + CoA + Oxalate -> AMP + Oxalyl-CoA + Diphosphate | cytosol | 6.2.1.8 | - | -